Organism: Halococcus salifodinae DSM 8989. Proteins placed by automatic annotation (unreviewed entries).

Sub-pathway: L-alanine and anthranilate from L-kynurenine
Step 1 of 1: kynureninase (EC 3.7.1.3). Genes: C450_18023 (M0MU86)
  L-kynurenine + H2O = anthranilate + L-alanine + H(+) [RHEA:16813]
  3-hydroxy-L-kynurenine + H2O = 3-hydroxyanthranilate + L-alanine + H(+) [RHEA:25143]

Pathway: L-kynurenine degradation (amino-acid degradation) in Halococcus salifodinae DSM 8989.
